Inositol phosphate metabolism in Bacteroides propionicigenes
Subsystem of 2834112.3 (emmamglass/ProbioticsAndWomensHealth), a genome-scale metabolic model of Bacteroides propionicigenes. It holds 5 reactions and 6 genes.
The model file names no subsystems; reactions are grouped by the subsystem or pathway that their identifiers have in BiGG, VMH, KEGG or MetaCyc, so a group may be only a fragment of its pathway.
Gene identifiers with a prefix, such as pbt:ING2E5B_2152, appear to be sequence matches in KEGG and can belong to other species.

1. D-Chiro-Inositol:Nad+ Oxidoreductase (rxn16798_c), EC 1.1.1.18, 1.1.1.369
   (+)-chiro-inositol + NAD <=> (2R,3R,4S,5S,6R)-2,3,4,5,6-pentahydroxycyclohexanone + NADH + H+  (cytosol)
   Genes: pbt:ING2E5B_2152 or sphz:E3D81_13750 or acac:EYQ97_12205

2. 1D-myo-Inositol 1-phosphate phosphohydrolase (rxn30897_c), EC 3.1.3.25
   Inositol 1-phosphate + H2O => Phosphate + L-Inositol  (cytosol)
   Genes: lacy:A4V08_00195

3. 1D-myo-Inositol 4-phosphate phosphohydrolase (rxn28169_c), EC 3.1.3.25
   Inositol 4-phosphate + H2O => Phosphate + L-Inositol  (cytosol)
   Genes: lacy:A4V08_00195

4. Ctp:1L-Myo-Inositol 1-Phosphate Cytidylyltransferase (rxn16512_c), EC 2.7.7.74
   CTP + Inositol 3-phosphate <=> 5'-O-{[({[(1R,2S,3R,4R,5S,6S)-2,3,4,5,6-pentahydroxycyclohexyl]oxy}phosphinato)oxy]phosphinato}cytidine + PPi  (cytosol)
   Genes: barc:AOA65_0707

5. Scyllo-Inositol:Nad+ Oxidoreductase (rxn16800_c), EC 1.1.1.-, 1.1.1.370
   scyllo-Inositol + NAD <=> NADH + H+ + 2-Inosose  (cytosol)
   Genes: psac:PSM36_1243